One subsystem of AGORA2 Bacteroides fragilis str DS 208, a genome-scale metabolic model of Bacteroides fragilis str DS 208, version 2.01: 3 reactions and 1 gene.

1. Myo-Inositol 1-Phosphatase, EC 3.1.3.25
   H2O + 1D-myo-inositol 1-phosphate(2-) -> myo-inositol + phosphate  (cytosol)
   Genes: M072_RS02100

2. Myo-Inositol 3-Phosphatase, EC 3.1.3.25
   H2O + 1D-myo-inositol 3-phosphate(2-) -> myo-inositol + phosphate  (cytosol)
   Genes: M072_RS02100

3. Myo-Inositol 4-Phosphatase, EC 3.1.3.25
   H2O + 1D-myo-inositol 4-phosphate(2-) -> myo-inositol + phosphate  (cytosol)
   Genes: M072_RS02100

Subsystem: Inositol phosphate metabolism